A KEGG organism pathway
Organism: Streptomyces drozdowiczii (Prokaryotes > Bacteria > Actinomycetota > Streptomyces)
Derived from the reference map by orthology, which does not show that the pathway is active here.

[Reactions]
- (R)-2-Methylmalate <=> 2-Methylmaleate. (R)-2-Methylmalate <=> 2-Methylmaleate + H2O (R03896, EC 4.2.1.35). Catalysed by 3-isopropylmalate/(R)-2-methylmalate dehydratase large subunit: leuC (NEH16_08695).
- 2-Methylmaleate <=> D-erythro-3-Methylmalate. 2-Methylmaleate + H2O <=> D-erythro-3-Methylmalate (R03898, EC 4.2.1.35). Catalysed by 3-isopropylmalate/(R)-2-methylmalate dehydratase large subunit: leuC.
- D-erythro-3-Methylmalate <=> 2-Oxobutanoate. 2-Oxobutanoate + CO2 + NADH + H+ <=> D-erythro-3-Methylmalate + NAD+ (R00994, EC 1.1.1.85). Catalysed by 3-isopropylmalate dehydrogenase: NEH16_08975.
- Pyruvate => (S)-2-Acetolactate. (S)-2-Acetolactate + CO2 <=> 2 Pyruvate (R00226, EC 2.2.1.6). Catalysed by acetolactate synthase I/II/III large subunit: NEH16_06680, NEH16_09035, NEH16_20865, NEH16_24105; acetolactate synthase I/III small subunit: ilvN (NEH16_06675), ilvN (NEH16_09030).
- L-threo-3-Methylaspartate <=> L-Glutamate (R00262, EC 5.4.99.1). Catalysed by methylaspartate mutase sigma subunit: NEH16_06740; methylaspartate mutase epsilon subunit: NEH16_06735.
- Itaconate <=> Itaconyl-CoA. ATP + Itaconate + CoA <=> ADP + Orthophosphate + Itaconyl-CoA (R02404, EC 6.2.1.5). Catalysed by succinyl-CoA synthetase beta subunit: sucC (NEH16_12115).

The pathway described above: C5-Branched dibasic acid metabolism - Streptomyces drozdowiczii
KEGG pathway sdrz00660
Class: Metabolism > Carbohydrate metabolism
